# Vesicle trafficking > exocytic trafficking > Exocyst complex > component EXO84

Organism: Cucumis sativus L.
Source: MapMan bin assignment (PLAZA 5.0)

Genes assigned to this bin (3):
- CsaV3_1G046570
- CsaV3_6G036110
- CsaV3_7G033850

Identifier: 22.5.1.8
Parent bin: Vesicle trafficking > exocytic trafficking > Exocyst complex
